Chorismate biosynthesis in Coemansia reversa NRRL 1564

Class: Metabolic intermediate biosynthesis. Proteins placed by automatic annotation (unreviewed entries).

Sub-pathway: chorismate from D-erythrose 4-phosphate and phosphoenolpyruvate
Step 1 of 7: 3-deoxy-7-phosphoheptulonate synthase (EC 2.5.1.54). Genes: COEREDRAFT_42134 (A0A2G5BCD6)
  D-erythrose 4-phosphate + phosphoenolpyruvate + H2O = 7-phospho-2-dehydro-3-deoxy-D-arabino-heptonate + phosphate [RHEA:14717]
Step 6 of 7: 3-phosphoshikimate 1-carboxyvinyltransferase (EC 2.5.1.19); 3-dehydroquinate synthase (EC 4.2.3.4); 3-dehydroquinate dehydratase (EC 4.2.1.10); shikimate dehydrogenase (NADP(+)) (EC 1.1.1.25); shikimate kinase (EC 2.7.1.71). Genes: COEREDRAFT_78995 (A0A2G5BL19)
  3-phosphoshikimate + phosphoenolpyruvate = 5-O-(1-carboxyvinyl)-3-phosphoshikimate + phosphate [RHEA:21256]
  7-phospho-2-dehydro-3-deoxy-D-arabino-heptonate = 3-dehydroquinate + phosphate [RHEA:21968]
  3-dehydroquinate = 3-dehydroshikimate + H2O [RHEA:21096]
  shikimate + NADP(+) = 3-dehydroshikimate + NADPH + H(+) [RHEA:17737]
  shikimate + ATP = 3-phosphoshikimate + ADP + H(+) [RHEA:13121]
Step 7 of 7: chorismate synthase (EC 4.2.3.5). Genes: COEREDRAFT_82669 (A0A2G5B732)
  5-O-(1-carboxyvinyl)-3-phosphoshikimate = chorismate + phosphate [RHEA:21020]
